Protein modification > phosphorylation > TKL protein kinase superfamily > protein kinase (LRR-IX)
Glycine max, MapMan bin assignment (PLAZA 5.0)

Identifier: 18.4.1.9
Parent bin: Protein modification > phosphorylation > TKL protein kinase superfamily

Genes assigned to this bin (15):
- LOC100813768 (receptor protein kinase TMK1)
- LOC100776064 (receptor protein kinase TMK1)
- LOC100781857 (receptor protein kinase TMK1)
- LOC100803759 (receptor protein kinase TMK1)
- RHG4 (receptor-like kinase RHG4)
- LOC100286794 (Rhg4-like receptor kinase II)
- LOC100788903 (receptor protein kinase TMK1)
- LOC100815045 (receptor protein kinase TMK1)
- LOC100305366 (protein kinase)
- LOC100814501 (receptor protein kinase TMK1)
- LOC100305404 (NAK-type protein kinase)
- LOC100785090 (receptor-like kinase TMK3)
- LOC100783655 (receptor-like kinase TMK4)
- LOC100781851 (receptor-like kinase TMK4)
- LOC100789646 (receptor protein kinase TMK1)
